# Chromatin organisation > nucleosome remodeling > SWR1 chromatin remodeling complex > helicase component RVB

Organism: Tripterygium wilfordii
Source: MapMan bin assignment (PLAZA 5.0)

Genes assigned to this bin (3):
- TWI15G0368
- TWI39G0842
- TWI74G0064

Identifier: 12.4.4.5
Parent bin: Chromatin organisation > nucleosome remodeling > SWR1 chromatin remodeling complex
